Organism: Fodinibius salinus. Proteins placed by automatic annotation (unreviewed entries).

Member: tRNA-guanosine(34) preQ1 transglycosylase (EC 2.4.2.29). Genes: tgt (LX73_2481, A0A5D3YJ47)
  7-aminomethyl-7-carbaguanine + guanosine(34) in tRNA = 7-aminomethyl-7-carbaguanosine(34) in tRNA + guanine [RHEA:24104]
Member: S-adenosylmethionine:tRNA ribosyltransferase-isomerase (EC 2.4.99.17). Genes: queA (LX73_1853, A0A5D3YKT4), queA (LX73_1215, A0A5D3YLE2)
  7-aminomethyl-7-carbaguanosine(34) in tRNA + S-adenosyl-L-methionine = epoxyqueuosine(34) in tRNA + adenine + L-methionine + 2 H(+) [RHEA:32155]
Member: epoxyqueuosine reductase (EC 1.17.99.6). Genes: queG (LX73_0446, A0A5D3YRI1)
  epoxyqueuosine(34) in tRNA + AH2 = queuosine(34) in tRNA + A + H2O [RHEA:32159]

Pathway: tRNA-queuosine biosynthesis (trna modification) in Fodinibius salinus.
